Naphthalene degradation - Ruania alkalisoli
KEGG pathway halt00626
Organism: Ruania alkalisoli (Prokaryotes > Bacteria > Actinomycetota > Ruania)
Projected from a reference pathway through KEGG orthologs, so not all of it need apply to this organism.
Class: Metabolism > Xenobiotics biodegradation and metabolism

Reactions
- 1-Hydroxymethylnaphthalene => 1-Naphthaldehyde. 1-Hydroxymethylnaphthalene + NAD+ <=> 1-Naphthaldehyde + NADH + H+ (R06917, EC 1.1.1.1). Catalysed by alcohol dehydrogenase, propanol-preferring: IM660_00140.
- (2-Naphthyl)methanol => 2-Naphthaldehyde. (2-Naphthyl)methanol + NAD+ <=> 2-Naphthaldehyde + NADH + H+ (R06927, EC 1.1.1.1). Catalysed by alcohol dehydrogenase, propanol-preferring: IM660_00140.
